A KEGG organism pathway
Organism: Microcaecilia unicolor (Eukaryotes > Animals > Amphibians > Gymnophiona)
Derived from the reference map by orthology, which does not show that the pathway is active here.

[Interactions and regulation (reference wiring, genes placed by orthology)]
TGFBR1/TGFBR2/115474871 [TGFBR2] phosphorylates SMAD2/SMAD3.
The complex of SH3KBP1 + SH3GL3 group (SH3GL3, SH3GL2, SH3GL1, SH3GLB1, SH3GLB2) + CBL/CBLB binds EGFR group (EGFR, PDGFRA, FGFR2, FGFR3, FGFR4, IGF1R, 115479211 [EGFR], 115482438 [FGFR2]).
The complex of EPN1/EPN3/EPN2 + EPS15/EPS15L1 binds EGFR group.
The complex of CLTA group (CLTA, CLTB, CLTC, CLTCL1) + AP2A1 group (AP2A1, AP2B1, AP2M1, AP2S1, 115469013 [AP2A]) binds EHD2.
CBL group (CBL, CBLB, NEDD4, NEDD4L, MDM2, TRAF6, RNF41, ITCH, SMURF2, SMURF1, WWP1) ubiquitinates EGFR group.
DAB2 binds LDLR.
The complex of GRK7 group (GRK7, GRK2, GRK3, GRK4, GRK5, GRK6, 115469368 [GRK4_5_6]) + ARRB2/ARRB1 phosphorylates 115473988 [CCR5] group (115473988 [CCR5], 115474904 [CXCR2], 115474597 [CXCR4], 115474875 [CXCR4]).
RHOA/RHOC/115463466 [RHOA] binds IL2RB/IL2RG.
SRC phosphorylates CAV1 group (CAV1, CAV2, CAV3, 115462406 [CAV2]).
VPS45 binds RBSN.
RBSN binds RAB4A and EHD1.
RAB4A binds RUFY2/RUFY1.
EHD1 binds RAB11FIP5 group (RAB11FIP5, RAB11FIP1, RAB11FIP2, 115458963 [RAB11FIP1_2_5]).
RAB11FIP5 group binds RAB11A/115457669 [RAB11A].
CHMP5 binds VPS4A/VPS4B/115459196 [VPS4].
VPS4A/VPS4B/115459196 [VPS4] binds VTA1.
CHMP7 binds 115460403 [CHMP4C]/115478562 [CHMP4C].
115460403 [CHMP4C]/115478562 [CHMP4C] binds PDCD6IP.
CHMP1A/CHMP1B binds the complex of VPS4A/VPS4B/115459196 [VPS4] + VTA1 and CHMP2A/CHMP2B.
HGS binds STAM/STAM2/115475120 [STAM].
MVB12A/MVB12B binds PDCD6IP.

[Genes]
115457460: putative PIP5K1A and PSMD4-like protein [K00889; EC 2.7.1.68]
115459546: LOW QUALITY PROTEIN: phosphatidylinositol 4-phosphate 5-kinase type-1 gamma-like [K00889; EC 2.7.1.68]
PIP5K1B (115463386): phosphatidylinositol 4-phosphate 5-kinase type-1 beta isoform X1 [K00889; EC 2.7.1.68]
PIP5K1C (115479791): phosphatidylinositol 4-phosphate 5-kinase type-1 gamma [K00889; EC 2.7.1.68]
GRK7 (115478904): rhodopsin kinase [K00909; EC 2.7.11.14]
GRK2 (115456598): beta-adrenergic receptor kinase 1 [K00910; EC 2.7.11.15]
GRK3 (115480598): beta-adrenergic receptor kinase 2 [K00910; EC 2.7.11.15]
PLD2 (115457912): phospholipase D2 isoform X1 [K01115; EC 3.1.4.4]
PLD1 (115478876): phospholipase D1 [K01115; EC 3.1.4.4]
DNM1 (115473179): dynamin-1 isoform X1 [K01528; EC 3.6.5.5]
DNM3 (115473564): dynamin-3 isoform X1 [K01528; EC 3.6.5.5]
HRAS (115469027): GTPase HRas [K02833]
TRAF6 (115468800): TNF receptor-associated factor 6 [K03175; EC 2.3.2.27]
115464805: heat shock 70 kDa protein-like [K03283]
115466250: LOW QUALITY PROTEIN: heat shock 70 kDa protein-like [K03283]
115466274: heat shock 70 kDa protein 1B [K03283]
115475428: heat shock cognate 71 kDa protein-like [K03283]
HSPA8 (115482041): heat shock cognate 71 kDa protein [K03283]
115473988: C-C chemokine receptor type 5-like [K04180]
115474597: C-X-C chemokine receptor type 4-B-like [K04189]
115474875: C-X-C chemokine receptor type 4-B-like [K04189]
PARD3 (115467241): partitioning defective protein 3 [K04237]
EGFR (115470537): epidermal growth factor receptor isoform X1 [K04361; EC 2.7.10.1]
115479211: epidermal growth factor receptor-like [K04361; EC 2.7.10.1]
PDGFRA (115461528): platelet-derived growth factor receptor alpha [K04363; EC 2.7.10.1]
TGFBR2 (115471929): TGF-beta receptor type-2 [K04388; EC 2.7.11.30]
115474871: TGF-beta receptor type-2-like [K04388; EC 2.7.11.30]
CDC42 (115482375): cell division control protein 42 [K04393]
ARRB2 (115457998): beta-arrestin [K04439]
ARRB1 (115468214): beta-arrestin [K04439]
SMAD2 (115462866): mothers against decapentaplegic homolog 2 [K04500]
115463466: Ras homolog gene family, member A [K04513]
RHOA (115471681): Ras homolog gene family, member A [K04513]
RHOC (115481361): Ras homolog gene family, member A [K04513]
CLTA (115463651): clathrin light chain A [K04644]
CLTB (115476035): clathrin light chain B [K04645]
CLTC (115456911): clathrin heavy chain [K04646]
CLTCL1 (115479419): clathrin heavy chain [K04646]
TGFBR1 (115474268): TGF-beta receptor type-1 [K04674; EC 2.7.11.30]
SMURF2 (115472575): E3 ubiquitin-protein ligase SMURF2 [K04678; EC 2.3.2.26]
SMURF1 (115475366): E3 ubiquitin-protein ligase SMURF1 isoform X1 [K04678; EC 2.3.2.26]
ZFYVE16 (115463111): MAD, mothers against decapentaplegic interacting protein [K04679]
ZFYVE9 (115472080): MAD, mothers against decapentaplegic interacting protein [K04679]
STAM (115468006): signal transducing adaptor molecule [K04705]
STAM2 (115474008): signal transducing adaptor molecule [K04705]
115475120: signal transducing adaptor molecule [K04705]
CBL (115481418): E3 ubiquitin-protein ligase CBL isoform X1 [K04707; EC 2.3.2.27]
115474904: C-X-C chemokine receptor type 1-like [K05050]
IL2RB (115460276): interleukin 2 receptor beta [K05069]
IL2RG (115474690): interleukin 2 receptor gamma [K05070]
IGF1R (115459902): insulin-like growth factor 1 receptor [K05087; EC 2.7.10.1]
FGFR2 (115469864): fibroblast growth factor receptor 2 isoform X1 [K05093; EC 2.7.10.1]
115482438: fibroblast growth factor receptor homolog 1-like isoform X1 [K05093; EC 2.7.10.1]
FGFR3 (115461353): fibroblast growth factor receptor 3 isoform X1 [K05094; EC 2.7.10.1]
FGFR4 (115475678): fibroblast growth factor receptor 4 isoform X1 [K05095; EC 2.7.10.1]
ITCH (115476731): E3 ubiquitin-protein ligase Itchy homolog isoform X1 [K05632; EC 2.3.2.26]
WWP1 (115478665): NEDD4-like E3 ubiquitin-protein ligase WWP1 isoform X1 [K05633; EC 2.3.2.26]
SRC (115477002): proto-oncogene tyrosine-protein kinase Src [K05704; EC 2.7.10.2]
GIT1 (115456773): G protein-coupled receptor kinase interactor 1 [K05737]
ARPC5 (115472015): actin related protein 2/3 complex, subunit 5 [K05754]
ARPC5L (115472894): actin related protein 2/3 complex, subunit 5 [K05754]
ARPC4 (115471677): actin related protein 2/3 complex, subunit 4 [K05755]
ARPC3 (115480623): actin related protein 2/3 complex, subunit 3 [K05756]
ARPC1A (115475371): actin related protein 2/3 complex, subunit 1A/1B [K05757]
ARPC1B (115475372): actin related protein 2/3 complex, subunit 1A/1B [K05757]
ARPC2 (115474340): actin related protein 2/3 complex, subunit 2 [K05758]
PRKCI (115478645): protein kinase C iota type [K06069; EC 2.7.11.13]
PARD6A (115470460): partitioning defective protein 6 [K06093]
PARD6G (115475997): partitioning defective protein 6 [K06093]
PARD6B (115476263): partitioning defective protein 6 [K06093]
CAV1 (115478421): caveolin 1 [K06278]
TFRC (115478591): transferrin receptor [K06503]
IGF2R (115466848): insulin-like growth factor 2 receptor [K06564]
MDM2 (115478174): E3 ubiquitin-protein ligase Mdm2 isoform X1 [K06643; EC 2.3.2.27]
115466176: major histocompatibility complex class I-related gene protein-like isoform X1 [K06751]
115473783: ras-related protein Rab-35-like isoform X1 [K07876]
RAB4A (115465770): Ras-related protein Rab-4A [K07879]
RAB5A (115469933): ras-related protein Rab-5A [K07887]
RAB5B (115465901): ras-related protein Rab-5B [K07888]
115474191: ras-related protein Rab-5B-like isoform X1 [K07888]
RAB5C (115481635): ras-related protein Rab-5C [K07889]
RAB31 (115460342): Ras-related protein Rab-22 [K07891]
RAB22A (115476355): Ras-related protein Rab-22 [K07891]
115463524: Ras-related protein Rab-7A [K07897; EC 3.6.5.2]
RAB7A (115471578): ras-related protein Rab-7a [K07897; EC 3.6.5.2]
RAB8A (115480587): Ras-related protein Rab-8A [K07901]
RAB10 (115467006): Ras-related protein Rab-10 [K07903]
115457669: Ras-related protein Rab-11A [K07904]
RAB11A (115459939): Ras-related protein Rab-11A [K07904]
ARF1 (115466200): ADP-ribosylation factor 1/2 [K07937]
ARF3 (115465937): ADP-ribosylation factor 3 [K07938]
ARF4 (115471634): ADP-ribosylation factor 4 [K07939]
115478621: ADP-ribosylation factor 4 [K07939]
ARF6 (115477326): ADP-ribosylation factor 6 [K07941]
GRK4 (115461375): G protein-coupled receptor kinase 4 isoform X1 [K08291; EC 2.7.11.16]
115469368: G protein-coupled receptor kinase 5-like [K08291; EC 2.7.11.16]
GRK5 (115469874): LOW QUALITY PROTEIN: G protein-coupled receptor kinase 5 [K08291; EC 2.7.11.16]
GRK6 (115476689): G protein-coupled receptor kinase 6 isoform X1 [K08291; EC 2.7.11.16]
DNAJC6 (115472358): DnaJ homolog subfamily C member 6 [K09526]
115459523: F-actin-capping protein subunit alpha [K10364]
CAPZA2 (115478757): F-actin-capping protein subunit alpha [K10364]
CAPZA1 (115481320): F-actin-capping protein subunit alpha [K10364]
CAPZB (115482492): F-actin-capping protein subunit beta [K10365]
KIF5A (115464864): kinesin family member 5 (plus-end-directed kinesin ATPase) [K10396; EC 5.6.1.3]
KIF5B (115467292): kinesin family member 5 (plus-end-directed kinesin ATPase) [K10396; EC 5.6.1.3]
KIF5C (115474529): kinesin family member 5 (plus-end-directed kinesin ATPase) [K10396; EC 5.6.1.3]
NEDD4 (115459191): E3 ubiquitin-protein ligase NEDD4 isoform X1 [K10591; EC 2.3.2.26]
SH3GL3 (115459827): endophilin-A [K11247]
SH3GL2 (115463573): endophilin-A [K11247]
SH3GL1 (115479444): endophilin-A [K11247]
SH3GLB1 (115471765): endophilin-B1 isoform X1 [K11248]
AP2A1 (115466615): AP-2 complex subunit alpha [K11824]
115469013: AP-2 complex subunit alpha [K11824]
AP2B1 (115482529): AP-2 complex subunit beta-1 [K11825]
AP2M1 (115479082): AP-2 complex subunit mu-1 [K11826]
AP2S1 (115480473): AP-2 complex subunit sigma-1 [K11827]
USP8 (115459811): ubiquitin carboxyl-terminal hydrolase 8 isoform X1 [K11839; EC 3.4.19.12]
STAMBP (115469286): STAM-binding protein isoform X1 [K11866; EC 3.4.19.12]
RNF41 (115465913): E3 ubiquitin-protein ligase NRDP1 [K11981; EC 2.3.2.27]
HGS (115473584): hepatocyte growth factor-regulated tyrosine kinase substrate [K12182]
TSG101 (115469657): ESCRT-I complex subunit TSG101 [K12183]
115459548: vacuolar protein sorting-associated protein 28 homolog [K12184]
VPS37D (115456499): ESCRT-I complex subunit VPS37 [K12185]
VPS37A (115461552): ESCRT-I complex subunit VPS37 [K12185]
VPS37B (115480349): ESCRT-I complex subunit VPS37 [K12185]
VPS37C (115482494): ESCRT-I complex subunit VPS37 [K12185]
MVB12A (115466374): ESCRT-I complex subunit MVB12 [K12186]
MVB12B (115472938): ESCRT-I complex subunit MVB12 [K12186]
SNF8 (115482257): ESCRT-II complex subunit VPS22 [K12188]
VPS25 (115481845): ESCRT-II complex subunit VPS25 [K12189]
VPS36 (115468609): ESCRT-II complex subunit VPS36 [K12190]
CHMP2A (115466444): charged multivesicular body protein 2A [K12191]
CHMP2B (115470744): charged multivesicular body protein 2B [K12192]
115461329: charged multivesicular body protein 3 [K12193]
115459196: vacuolar protein sorting-associated protein 4A [K12196]
VPS4A (115470988): vacuolar protein sorting-associated protein 4A [K12196]
VPS4B (115472951): vacuolar protein sorting-associated protein 4B [K12196]
CHMP1A (115470964): charged multivesicular body protein 1 [K12197]
CHMP1B (115474161): charged multivesicular body protein 1 [K12197]
CHMP5 (115471091): charged multivesicular body protein 5 [K12198]
VTA1 (115466921): vacuolar protein sorting-associated protein VTA1 [K12199]
PDCD6IP (115470378): programmed cell death 6-interacting protein [K12200]
EHD2 (115479460): EH domain-containing protein 2 [K12469]
SH3KBP1 (115469528): SH3 domain-containing kinase-binding protein 1 [K12470]
EPN1 (115466464): epsin [K12471]
EPN3 (115473412): epsin [K12471]
EPN2 (115476313): epsin [K12471]
EPS15 (115472800): epidermal growth factor receptor substrate 15 [K12472]
EPS15L1 (115479871): epidermal growth factor receptor substrate 15 [K12472]
LDLR (115466042): low-density lipoprotein receptor [K12473]
DAB2 (115462956): disabled homolog 2 [K12475]
EHD4 (115477327): EH domain-containing protein 4 [K12477]
EEA1 (115478248): early endosome antigen 1 [K12478]
VPS45 (115457517): vacuolar protein sorting-associated protein 45 [K12479]
RABEP1 (115482618): Rab GTPase-binding effector protein 1 [K12480]
RBSN (115471779): rabenosyn-5 [K12481]
RUFY2 (115470185): RUN and FYVE domain-containing protein 1/2 [K12482]
RUFY1 (115476671): RUN and FYVE domain-containing protein 1/2 [K12482]
EHD1 (115479760): EH domain-containing protein 1 [K12483]
115458963: Rab11 family-interacting protein 1/2/5 [K12484]
RAB11FIP5 (115461253): Rab11 family-interacting protein 1/2/5 [K12484]
RAB11FIP1 (115469372): Rab11 family-interacting protein 1/2/5 [K12484]
RAB11FIP2 (115469883): Rab11 family-interacting protein 1/2/5 [K12484]
RAB11FIP4 (115473436): Rab11 family-interacting protein 3/4 [K12485]
RAB11FIP3 (115475415): Rab11 family-interacting protein 3/4 [K12485]
SMAP1 (115467227): stromal membrane-associated protein [K12486]
SMAP2 (115479518): stromal membrane-associated protein [K12486]
GIT2 (115479747): G protein-coupled receptor kinase interactor 2 [K12487]
ASAP2 (115467162): Arf-GAP with SH3 domain, ANK repeat and PH domain-containing protein [K12488]
115475658: Arf-GAP with SH3 domain, ANK repeat and PH domain-containing protein [K12488]
ASAP3 (115479668): Arf-GAP with SH3 domain, ANK repeat and PH domain-containing protein [K12488]
ASAP1 (115480490): Arf-GAP with SH3 domain, ANK repeat and PH domain-containing protein [K12488]
ACAP1 (115457651): Arf-GAP with coiled-coil, ANK repeat and PH domain-containing protein [K12489]
ACAP2 (115479299): Arf-GAP with coiled-coil, ANK repeat and PH domain-containing protein [K12489]
ACAP3 (115482587): Arf-GAP with coiled-coil, ANK repeat and PH domain-containing protein [K12489]
ARAP3 (115475463): Arf-GAP with Rho-GAP domain, ANK repeat and PH domain-containing protein 3 [K12490]
AGAP3 (115461843): Arf-GAP with GTPase, ANK repeat and PH domain-containing protein 1/3/4/5/6/9/11 [K12491]
AGAP1 (115474856): Arf-GAP with GTPase, ANK repeat and PH domain-containing protein 1/3/4/5/6/9/11 [K12491]
ARFGAP1 (115475464): ADP-ribosylation factor GTPase-activating protein 1 [K12492]
ARFGAP2 (115468842): ADP-ribosylation factor GTPase-activating protein 2/3 [K12493]
ARFGAP3 (115477126): ADP-ribosylation factor GTPase-activating protein 2/3 [K12493]
PSD3 (115462084): PH and SEC7 domain-containing protein [K12494]
PSD4 (115469250): PH and SEC7 domain-containing protein [K12494]
PSD (115471291): PH and SEC7 domain-containing protein [K12494]
IQSEC2 (115463486): IQ motif and SEC7 domain-containing protein [K12495]
IQSEC1 (115473384): IQ motif and SEC7 domain-containing protein [K12495]
IQSEC3 (115477469): IQ motif and SEC7 domain-containing protein [K12495]
AMPH (115472946): amphiphysin [K12562]
BIN1 (115474836): amphiphysin [K12562]
115462406: caveolin 2 [K12958]
CAV2 (115478760): caveolin 2 [K12958]
CAV3 (115463513): caveolin 3 [K12959]
NEDD4L (115462903): E3 ubiquitin-protein ligase NEDD4-like isoform X1 [K13305; EC 2.3.2.26]
115467822: folate receptor [K13649]
PIP5KL1 (115472192): phosphatidylinositol 4-phosphate 5-kinase-like protein 1 [K13712; EC 2.7.1.68]
CHMP7 (115469422): charged multivesicular body protein 7 [K15053]
ACTR2 (115465696): actin-related protein 2 [K17260]
115480186: actin-related protein 2 [K17260]
AGAP2 (115465830): Arf-GAP with GTPase, ANK repeat and PH domain-containing protein 2 [K17848]
SNX1 (115458152): sorting nexin-1/2 [K17917]
SNX2 (115463225): sorting nexin-1/2 [K17917]
SNX3 (115467314): sorting nexin-3/12 [K17918]
SNX12 (115474029): sorting nexin-3/12 [K17918]
SNX4 (115474166): sorting nexin-4 [K17919]
SNX5 (115465632): sorting nexin-5/6/32 [K17920]
SNX6 (115477477): sorting nexin-5/6/32 [K17920]
ARAP1 (115468343): Arf-GAP with Rho-GAP domain, ANK repeat and PH domain-containing protein 1 [K18439]
ARAP2 (115461460): Arf-GAP with Rho-GAP domain, ANK repeat and PH domain-containing protein 2 [K18440]
CYTH2 (115466535): cytohesin [K18441]
CYTH1 (115473567): cytohesin [K18441]
CYTH4 (115474663): cytohesin [K18441]
CYTH3 (115475818): cytohesin [K18441]
ARFGEF2 (115476600): brefeldin A-inhibited guanine nucleotide-exchange protein [K18442]
ARFGEF1 (115478064): brefeldin A-inhibited guanine nucleotide-exchange protein [K18442]
GBF1 (115470327): Golgi-specific brefeldin A-resistance guanine nucleotide exchange factor 1 [K18443]
WASHC1 (115477761): WASH complex subunit 1 [K18461]
115470067: WASH complex subunit 2 [K18462]
WASHC3 (115477786): WASH complex subunit 3 [K18463]
WASHC5 (115480393): WASH complex subunit 5 [K18464]
WASHC4 (115477181): WASH complex subunit 4 [K18465]
VPS26A (115470190): vacuolar protein sorting-associated protein 26A/B [K18466]
VPS26B (115481641): vacuolar protein sorting-associated protein 26A/B [K18466]
VPS29 (115479808): vacuolar protein sorting-associated protein 29 [K18467]
VPS35 (115470825): vacuolar protein sorting-associated protein 35 [K18468]
ACTR3B (115466862): actin-related protein 3 [K18584]
115470433: actin-related protein 3 [K18584]
ACTR3 (115474207): actin-related protein 3 [K18584]
PRKCZ (115456502): protein kinase C zeta type [K18952; EC 2.7.11.13]
SPART (115468581): spartin [K19366]
SPG21 (115459921): maspardin [K19367]
ZFYVE27 (115470036): protrudin [K19368]
WIPF3 (115469703): WAS/WASL-interacting protein [K19475]
WIPF1 (115474527): WAS/WASL-interacting protein [K19475]
WIPF2 (115481527): WAS/WASL-interacting protein [K19475]
IST1 (115462787): vacuolar protein sorting-associated protein IST1 [K19476]
SH3GLB2 (115473157): endophilin-B2 [K21269]
CBLB (115470707): E3 ubiquitin-protein ligase CBL-B isoform X1 [K22517; EC 2.3.2.27]
DNM2 (115466051): dynamin-2 isoform X1 [K23484; EC 3.6.5.5]
SMAD3 (115459943): mothers against decapentaplegic homolog 3 [K23605]
115459040: neural Wiskott-Aldrich syndrome protein [K23612]
WASL (115479034): neural Wiskott-Aldrich syndrome protein [K23612]
115460403: charged multivesicular body protein 4c-like [K24782]
115478562: charged multivesicular body protein 4c-like [K24782]

This pathway is Endocytosis - Microcaecilia unicolor.
KEGG pathway muo04144
Class: Cellular Processes > Transport and catabolism
